# evm.TU.contig_34071 targets

Organism: Carica papaya
Source: PlantRegMap
Method: promoter motif matches that lie in conserved elements or pass the FunTFBS conservation filter

Targets with a functional binding site (FunTFBS) (115):
evm.TU.supercontig_40.24, evm.TU.supercontig_19.39, evm.TU.supercontig_5.277, evm.TU.supercontig_21.161, evm.TU.supercontig_5.323, evm.TU.supercontig_1.163, evm.TU.supercontig_19.159, evm.TU.supercontig_7.147, evm.TU.supercontig_81.103, evm.TU.supercontig_46.117, evm.TU.supercontig_37.122, evm.TU.supercontig_44.70, evm.TU.supercontig_57.35, evm.TU.supercontig_50.91, evm.TU.supercontig_36.187, evm.TU.supercontig_37.58, evm.TU.supercontig_154.5, evm.TU.supercontig_178.21, evm.TU.supercontig_7.40, evm.TU.supercontig_97.51, evm.TU.supercontig_375.2, evm.TU.supercontig_46.130, evm.TU.supercontig_22.5, evm.TU.supercontig_57.65, evm.TU.supercontig_57.39,
evm.TU.supercontig_2.168, evm.TU.supercontig_49.8, evm.TU.supercontig_107.91, evm.TU.supercontig_33.204, evm.TU.supercontig_36.191, evm.TU.supercontig_42.163, evm.TU.supercontig_44.61, evm.TU.supercontig_73.32, evm.TU.supercontig_253.2, evm.TU.supercontig_18.214, evm.TU.supercontig_22.25, evm.TU.supercontig_9.63, evm.TU.supercontig_66.14, evm.TU.supercontig_57.40, evm.TU.supercontig_249.15, evm.TU.supercontig_17.71, evm.TU.supercontig_81.102, evm.TU.supercontig_67.59, evm.TU.supercontig_5.12, evm.TU.supercontig_6.365, evm.TU.supercontig_49.79, evm.TU.supercontig_9.286, evm.TU.supercontig_3.433, evm.TU.supercontig_2.227, evm.TU.supercontig_14.141,
evm.TU.supercontig_2.226, evm.TU.supercontig_161.30, evm.TU.supercontig_2.436, gevm.TU.contig_26718.2, evm.TU.supercontig_202.8, evm.TU.supercontig_932.1, evm.TU.supercontig_1.390, evm.TU.supercontig_2.88, evm.TU.supercontig_92.60, evm.TU.supercontig_13.65, evm.TU.supercontig_97.55, evm.TU.supercontig_5.9, evm.TU.supercontig_46.110, evm.TU.supercontig_130.57, evm.TU.supercontig_50.119, evm.TU.supercontig_887.2, evm.TU.supercontig_37.188, evm.TU.supercontig_191.12, evm.TU.supercontig_70.43, evm.TU.supercontig_8.90, evm.TU.supercontig_8.100, evm.TU.supercontig_110.4, evm.TU.supercontig_107.127, evm.TU.supercontig_9.294, evm.TU.supercontig_30.133,
evm.TU.supercontig_89.10, evm.TU.supercontig_97.93, evm.TU.supercontig_40.62, evm.TU.supercontig_6.237, evm.TU.supercontig_129.59, evm.TU.supercontig_6.2, evm.TU.supercontig_55.13, evm.TU.supercontig_115.59, evm.TU.supercontig_32.51, evm.TU.supercontig_8.169, evm.TU.supercontig_18.165, evm.TU.supercontig_20.92, evm.TU.supercontig_12.226, evm.TU.supercontig_87.32, evm.TU.supercontig_147.18, evm.TU.supercontig_1071.3, evm.TU.supercontig_6.262, evm.TU.supercontig_1539.3, evm.TU.supercontig_77.91, evm.TU.supercontig_27.40, evm.TU.supercontig_169.50, evm.TU.supercontig_3.358, evm.TU.supercontig_368.3, evm.TU.supercontig_5.78, evm.TU.supercontig_989.2,
evm.TU.supercontig_8.105, evm.TU.supercontig_222.11, evm.TU.supercontig_26.50, evm.TU.supercontig_25.121, evm.TU.supercontig_1.101, evm.TU.supercontig_43.78, evm.TU.supercontig_235.20, evm.TU.supercontig_53.163, evm.TU.supercontig_42.137, evm.TU.supercontig_27.242, evm.TU.supercontig_28.104, evm.TU.supercontig_6.9, evm.TU.supercontig_83.98, evm.TU.supercontig_50.156, evm.TU.supercontig_27.209

Targets with a motif in a conserved element (620):
evm.TU.supercontig_165.49 evm.TU.supercontig_87.70 evm.TU.supercontig_64.24 evm.TU.supercontig_120.33 evm.TU.supercontig_72.29 evm.TU.supercontig_115.68 evm.TU.supercontig_3.183 evm.TU.supercontig_23.124 evm.TU.supercontig_3.196 evm.TU.supercontig_55.124 evm.TU.supercontig_19.70 evm.TU.supercontig_122.12 evm.TU.supercontig_19.106 evm.TU.supercontig_80.37 evm.TU.supercontig_8.60 evm.TU.supercontig_6.357 evm.TU.supercontig_171.28 evm.TU.supercontig_130.46 evm.TU.supercontig_125.28 evm.TU.supercontig_51.76 evm.TU.supercontig_55.89 evm.TU.supercontig_26.123 evm.TU.supercontig_3.277 evm.TU.supercontig_46.125 evm.TU.supercontig_194.1
evm.TU.supercontig_52.31 gevm.TU.contig_26638.2 evm.TU.supercontig_90.3 evm.TU.supercontig_106.117 evm.TU.supercontig_59.57 evm.TU.supercontig_80.63 evm.TU.supercontig_95.10 evm.TU.supercontig_37.47 evm.TU.supercontig_127.39 evm.TU.supercontig_23.65 evm.TU.supercontig_7.46 evm.TU.supercontig_43.33 evm.TU.supercontig_32.37 evm.TU.supercontig_559.2 evm.TU.supercontig_36.93 evm.TU.supercontig_86.34 evm.TU.supercontig_19.205 evm.TU.supercontig_66.25 evm.TU.supercontig_153.5 gevm.TU.contig_29962.2 evm.TU.supercontig_188.19 evm.TU.supercontig_113.19 evm.TU.supercontig_6.298 evm.TU.supercontig_23.53 evm.TU.supercontig_117.88
evm.TU.supercontig_12.61 evm.TU.supercontig_768.2 evm.TU.supercontig_21.110 evm.TU.supercontig_85.102 evm.TU.supercontig_11.41 evm.TU.supercontig_2.256 evm.TU.supercontig_25.136 evm.TU.supercontig_53.118 evm.TU.supercontig_205.7 evm.TU.supercontig_136.21 evm.TU.supercontig_43.50 evm.TU.supercontig_46.14 evm.TU.supercontig_12.34 evm.TU.supercontig_78.31 evm.TU.supercontig_104.7 evm.TU.supercontig_66.108 evm.TU.supercontig_136.35 evm.TU.supercontig_94.20 evm.TU.supercontig_20.51 evm.TU.supercontig_81.119 evm.TU.supercontig_188.5 evm.TU.supercontig_74.30 evm.TU.supercontig_131.88 evm.TU.supercontig_83.99 evm.TU.supercontig_44.21
evm.TU.supercontig_69.19 evm.TU.supercontig_18.186 evm.TU.supercontig_155.32 evm.TU.supercontig_142.13 evm.TU.supercontig_32.20 evm.TU.supercontig_75.14 evm.TU.supercontig_3.138 evm.TU.supercontig_103.7 evm.TU.supercontig_146.15 evm.TU.supercontig_245.16 evm.TU.supercontig_1754.1 evm.TU.supercontig_383.5 evm.TU.supercontig_24.86 evm.TU.supercontig_4.191 evm.TU.supercontig_24.9 evm.TU.supercontig_48.3 evm.TU.supercontig_36.182 evm.TU.supercontig_20.135 evm.TU.supercontig_0.71 evm.TU.supercontig_29.22 evm.TU.supercontig_333.6 evm.TU.supercontig_21.190 evm.TU.supercontig_3.132 evm.TU.supercontig_87.117 evm.TU.supercontig_808.3
evm.TU.supercontig_11.53 evm.TU.supercontig_179.45 evm.TU.supercontig_164.10 evm.TU.supercontig_187.24 evm.TU.supercontig_9.52 evm.TU.supercontig_39.66 evm.TU.supercontig_51.160 evm.TU.supercontig_130.81 evm.TU.supercontig_70.32 evm.TU.supercontig_6.368 evm.TU.supercontig_8.30 evm.TU.supercontig_42.176 evm.TU.supercontig_376.5 evm.TU.supercontig_213.9 evm.TU.supercontig_33.129 evm.TU.supercontig_3.145 evm.TU.supercontig_84.29 evm.TU.supercontig_160.16 evm.TU.supercontig_365.3 evm.TU.supercontig_264.11 evm.TU.supercontig_52.33 evm.TU.supercontig_48.124 evm.TU.supercontig_200.9 evm.TU.supercontig_104.41 evm.TU.supercontig_2.97
evm.TU.supercontig_704.2 evm.TU.supercontig_19.278 evm.TU.supercontig_22.23 evm.TU.supercontig_2.267 evm.TU.supercontig_36.55 evm.TU.supercontig_23.25 evm.TU.supercontig_750.1 evm.TU.supercontig_113.8 evm.TU.supercontig_273.8 evm.TU.supercontig_25.142 evm.TU.supercontig_2.427 evm.TU.supercontig_69.64 evm.TU.supercontig_0.109 evm.TU.supercontig_19.255 evm.TU.supercontig_5.247 evm.TU.supercontig_3.404 evm.TU.supercontig_46.116 evm.TU.supercontig_92.67 evm.TU.supercontig_8.161 evm.TU.supercontig_5.105 evm.TU.supercontig_46.122 evm.TU.supercontig_148.16 evm.TU.supercontig_350.4 evm.TU.supercontig_65.12 evm.TU.supercontig_62.107
evm.TU.supercontig_8.284 evm.TU.supercontig_104.6 evm.TU.supercontig_175.19 evm.TU.supercontig_81.164 evm.TU.supercontig_462.5 evm.TU.supercontig_49.32 evm.TU.supercontig_109.50 gevm.TU.contig_27928.1 evm.TU.supercontig_129.19 evm.TU.supercontig_92.56 evm.TU.supercontig_92.18 evm.TU.supercontig_6.95 evm.TU.supercontig_20.52 evm.TU.supercontig_217.14 evm.TU.supercontig_1108.1 evm.TU.supercontig_46.89 evm.TU.supercontig_78.35 evm.TU.supercontig_24.71 evm.TU.supercontig_34.93 evm.TU.supercontig_122.33 evm.TU.supercontig_1308.1 evm.TU.supercontig_357.10 evm.TU.supercontig_27.24 evm.TU.supercontig_97.87 evm.TU.supercontig_95.71
evm.TU.supercontig_524.1 evm.TU.supercontig_306.5 evm.TU.supercontig_199.12 evm.TU.supercontig_17.111 evm.TU.supercontig_1.178 evm.TU.supercontig_70.48 evm.TU.supercontig_127.55 evm.TU.supercontig_16.67 evm.TU.supercontig_2.429 evm.TU.supercontig_38.92 evm.TU.supercontig_2494.1 evm.TU.supercontig_95.37 evm.TU.supercontig_2.140 evm.TU.supercontig_17.115 evm.TU.supercontig_174.9 evm.TU.supercontig_27.92 evm.TU.supercontig_4.164 evm.TU.supercontig_29.138 evm.TU.supercontig_151.2 evm.TU.supercontig_23.91 evm.TU.supercontig_21.188 evm.TU.supercontig_66.33 evm.TU.supercontig_159.7 evm.TU.supercontig_120.40 evm.TU.supercontig_74.41
evm.TU.supercontig_1414.2 evm.TU.supercontig_90.23 evm.TU.supercontig_3.498 evm.TU.supercontig_1016.1 evm.TU.supercontig_37.205 evm.TU.supercontig_108.5 evm.TU.supercontig_27.90 evm.TU.supercontig_125.15 evm.TU.supercontig_970.3 evm.TU.supercontig_155.30 evm.TU.supercontig_58.104 evm.TU.supercontig_1017.3 evm.TU.supercontig_55.30 evm.TU.supercontig_107.32 evm.TU.supercontig_9.76 evm.TU.supercontig_83.70 evm.TU.supercontig_6.267 evm.TU.supercontig_13.255 evm.TU.supercontig_21.176 evm.TU.supercontig_250.8 evm.TU.supercontig_1802.2 evm.TU.supercontig_20.23 evm.TU.supercontig_281.7 evm.TU.supercontig_64.53 evm.TU.supercontig_65.159
evm.TU.supercontig_5.43 evm.TU.supercontig_3.406 evm.TU.supercontig_652.1 evm.TU.supercontig_39.116 evm.TU.supercontig_236.3 evm.TU.supercontig_10.107 evm.TU.supercontig_186.7 evm.TU.supercontig_3.371 evm.TU.supercontig_129.57 evm.TU.supercontig_68.28 evm.TU.supercontig_29.103 evm.TU.supercontig_74.64 evm.TU.supercontig_58.2 evm.TU.supercontig_46.24 evm.TU.supercontig_32.143 evm.TU.supercontig_70.109 evm.TU.supercontig_571.3 evm.TU.supercontig_42.63 evm.TU.supercontig_1077.4 evm.TU.supercontig_84.21 evm.TU.supercontig_29.134 evm.TU.supercontig_74.65 evm.TU.supercontig_209.9 evm.TU.supercontig_57.15 evm.TU.supercontig_871.4
evm.TU.supercontig_92.24 evm.TU.supercontig_177.1 evm.TU.supercontig_3.87 evm.TU.supercontig_69.27 evm.TU.supercontig_97.32 evm.TU.supercontig_25.209 evm.TU.supercontig_132.42 evm.TU.supercontig_56.9 evm.TU.supercontig_137.22 evm.TU.supercontig_1256.1 evm.TU.supercontig_19.10 evm.TU.supercontig_189.16 evm.TU.supercontig_447.3 evm.TU.supercontig_1686.1 evm.TU.supercontig_1367.1 evm.TU.supercontig_90.68 evm.TU.supercontig_971.2 evm.TU.supercontig_64.72 evm.TU.supercontig_152.61 evm.TU.supercontig_71.52 evm.TU.supercontig_788.1 evm.TU.supercontig_189.2 evm.TU.supercontig_143.9 evm.TU.supercontig_37.117 evm.TU.supercontig_191.13
evm.TU.supercontig_59.83 evm.TU.supercontig_3.131 evm.TU.supercontig_37.116 evm.TU.supercontig_3.35 evm.TU.supercontig_61.10 evm.TU.supercontig_57.41 evm.TU.supercontig_8.324 evm.TU.supercontig_1077.5 evm.TU.supercontig_858.2 evm.TU.supercontig_8.85 evm.TU.supercontig_41.90 evm.TU.supercontig_26.299 evm.TU.supercontig_3.475 evm.TU.supercontig_6.142 evm.TU.supercontig_127.45 evm.TU.supercontig_62.119 evm.TU.supercontig_311.6 evm.TU.supercontig_47.2 evm.TU.supercontig_55.113 evm.TU.supercontig_147.32 evm.TU.supercontig_27.75 evm.TU.supercontig_138.53 evm.TU.supercontig_656.1 evm.TU.supercontig_132.28 evm.TU.supercontig_35.85
evm.TU.supercontig_9.382 evm.TU.supercontig_6.374 evm.TU.supercontig_27.57 evm.TU.supercontig_245.8 evm.TU.supercontig_1084.1 evm.TU.supercontig_47.50 evm.TU.supercontig_53.149 evm.TU.supercontig_155.14 evm.TU.supercontig_16.2 evm.TU.supercontig_3.279 evm.TU.supercontig_30.62 evm.TU.supercontig_75.96 evm.TU.supercontig_66.86 evm.TU.supercontig_1537.1 evm.TU.supercontig_3.403 evm.TU.supercontig_56.103 evm.TU.supercontig_1133.1 evm.TU.supercontig_29.157 evm.TU.supercontig_114.61 evm.TU.supercontig_9.116 evm.TU.supercontig_594.4 evm.TU.supercontig_139.11 evm.TU.supercontig_23.160 evm.TU.supercontig_140.41 evm.TU.supercontig_238.5
evm.TU.supercontig_14.203 evm.TU.supercontig_41.22 evm.TU.supercontig_2.189 evm.TU.supercontig_50.23 evm.TU.supercontig_45.56 evm.TU.supercontig_65.99 evm.TU.supercontig_13.290 evm.TU.supercontig_19.122 evm.TU.supercontig_179.27 evm.TU.supercontig_103.79 evm.TU.supercontig_140.33 evm.TU.supercontig_148.9 evm.TU.supercontig_64.25 evm.TU.supercontig_4.45 evm.TU.supercontig_0.188 evm.TU.supercontig_132.31 evm.TU.supercontig_1.419 evm.TU.supercontig_89.1 evm.TU.supercontig_37.88 evm.TU.supercontig_81.115 evm.TU.supercontig_0.195 evm.TU.contig_29215 evm.TU.supercontig_13.243 evm.TU.supercontig_3.454 evm.TU.supercontig_48.130
evm.TU.supercontig_1092.4 evm.TU.supercontig_47.69 evm.TU.supercontig_187.9 evm.TU.supercontig_9.255 evm.TU.supercontig_532.2 evm.TU.supercontig_155.22 evm.TU.supercontig_0.70 evm.TU.supercontig_683.1 evm.TU.supercontig_1.221 evm.TU.supercontig_676.2 evm.TU.supercontig_108.81 evm.TU.supercontig_113.49 evm.TU.supercontig_961.1 evm.TU.supercontig_64.125 evm.TU.supercontig_70.59 evm.TU.supercontig_72.51 evm.TU.supercontig_69.34 evm.TU.supercontig_28.96 evm.TU.supercontig_194.5 evm.TU.supercontig_4.12 evm.TU.supercontig_13.63 evm.TU.supercontig_10.34 evm.TU.supercontig_3.327 evm.TU.supercontig_271.2 evm.TU.supercontig_120.53
evm.TU.contig_29521 evm.TU.supercontig_13.2 evm.TU.supercontig_193.11 evm.TU.supercontig_56.86 evm.TU.supercontig_13.5 evm.TU.supercontig_297.2 evm.TU.supercontig_47.54 evm.TU.supercontig_14.185 evm.TU.supercontig_1.210 evm.TU.supercontig_0.13 evm.TU.supercontig_45.32 evm.TU.supercontig_41.54 evm.TU.supercontig_1.316 evm.TU.supercontig_13.117 evm.TU.supercontig_216.9 evm.TU.supercontig_346.1 evm.TU.supercontig_136.55 evm.TU.supercontig_92.2 evm.TU.supercontig_6.197 evm.TU.supercontig_621.2 evm.TU.supercontig_1.429 gevm.TU.contig_28586.1 evm.TU.supercontig_201.1 evm.TU.supercontig_108.12 evm.TU.supercontig_70.36
evm.TU.supercontig_36.115 evm.TU.supercontig_214.18 evm.TU.supercontig_9.143 evm.TU.supercontig_49.23 evm.TU.supercontig_1155.1 evm.TU.supercontig_167.19 evm.TU.supercontig_1800.1 evm.TU.supercontig_125.12 evm.TU.supercontig_28.103 evm.TU.supercontig_3.461 evm.TU.supercontig_62.106 evm.TU.contig_30198 evm.TU.supercontig_2144.1 evm.TU.supercontig_89.75 evm.TU.supercontig_415.2 evm.TU.supercontig_83.1 evm.TU.supercontig_30.67 evm.TU.supercontig_41.70 evm.TU.supercontig_66.26 evm.TU.supercontig_27.33 evm.TU.supercontig_21.160 evm.TU.supercontig_2.260 evm.TU.supercontig_83.42 evm.TU.supercontig_36.49 evm.TU.supercontig_14.194
evm.TU.supercontig_663.2 evm.TU.supercontig_1598.2 evm.TU.supercontig_413.6 evm.TU.supercontig_535.4 evm.TU.supercontig_227.1 evm.TU.supercontig_311.4 evm.TU.supercontig_17.51 evm.TU.supercontig_8.117 evm.TU.supercontig_135.41 evm.TU.supercontig_19.261 evm.TU.supercontig_124.38 evm.TU.supercontig_9.153 evm.TU.supercontig_1868.1 evm.TU.supercontig_56.28 evm.TU.supercontig_27.191 evm.TU.supercontig_163.20 evm.TU.supercontig_356.1 evm.TU.supercontig_5.173 evm.TU.supercontig_27.253 evm.TU.supercontig_114.28 evm.TU.supercontig_9.114 evm.TU.supercontig_60.83 evm.TU.supercontig_698.4 evm.TU.supercontig_32.14 evm.TU.supercontig_142.52
evm.TU.supercontig_138.43 evm.TU.supercontig_229.10 evm.TU.supercontig_66.64 evm.TU.supercontig_27.8 evm.TU.supercontig_113.6 evm.TU.supercontig_52.117 evm.TU.supercontig_152.37 evm.TU.supercontig_30.118 evm.TU.supercontig_75.76 evm.TU.supercontig_46.88 evm.TU.supercontig_8.89 evm.TU.supercontig_14.17 evm.TU.supercontig_47.35 evm.TU.supercontig_454.2 evm.TU.supercontig_72.55 evm.TU.supercontig_85.29 evm.TU.supercontig_55.43 evm.TU.supercontig_9.106 evm.TU.supercontig_114.5 evm.TU.supercontig_8.50 evm.TU.supercontig_117.46 evm.TU.supercontig_107.23 evm.TU.supercontig_49.46 evm.TU.supercontig_1.389 evm.TU.supercontig_1317.1
evm.TU.supercontig_34.106 evm.TU.supercontig_135.6 evm.TU.supercontig_354.2 evm.TU.supercontig_953.5 evm.TU.supercontig_140.39 evm.TU.supercontig_214.16 evm.TU.supercontig_23.102 evm.TU.supercontig_53.43 evm.TU.supercontig_6.222 evm.TU.supercontig_25.55 evm.TU.supercontig_37.173 evm.TU.supercontig_103.68 evm.TU.contig_28422 evm.TU.supercontig_12.60 evm.TU.supercontig_53.140 evm.TU.supercontig_36.161 evm.TU.supercontig_14.155 gevm.TU.contig_27001.1 evm.TU.supercontig_26.187 evm.TU.supercontig_40.34 evm.TU.supercontig_146.27 evm.TU.supercontig_3.159 evm.TU.supercontig_75.91 evm.TU.supercontig_92.82 evm.TU.supercontig_12.67
evm.TU.supercontig_169.40 evm.TU.supercontig_54.31 evm.TU.supercontig_64.122 evm.TU.supercontig_84.109 evm.TU.supercontig_33.40 evm.TU.supercontig_1008.1 evm.TU.supercontig_119.90 evm.TU.supercontig_3.290 evm.TU.supercontig_5.280 evm.TU.supercontig_5.49 evm.TU.supercontig_277.15 evm.TU.supercontig_182.6 evm.TU.supercontig_33.19 evm.TU.supercontig_52.26 evm.TU.supercontig_18.136 evm.TU.supercontig_103.39 evm.TU.supercontig_1.377 evm.TU.supercontig_177.19 evm.TU.supercontig_124.8 evm.TU.supercontig_48.122 evm.TU.supercontig_16.185 evm.TU.supercontig_7.169 evm.TU.supercontig_25.50 evm.TU.supercontig_130.51 evm.TU.supercontig_152.64
evm.TU.supercontig_109.51 evm.TU.supercontig_21.145 evm.TU.supercontig_35.90 evm.TU.supercontig_33.197 evm.TU.supercontig_284.12 evm.TU.supercontig_1.422 evm.TU.supercontig_76.36 evm.TU.supercontig_26.233 evm.TU.supercontig_12.205 evm.TU.supercontig_1.122 evm.TU.supercontig_80.45 evm.TU.supercontig_9.380 evm.TU.supercontig_93.12 evm.TU.supercontig_65.116 evm.TU.supercontig_32.19 evm.TU.supercontig_228.26 evm.TU.supercontig_8.303 evm.TU.supercontig_9.113 evm.TU.supercontig_3.100 evm.TU.supercontig_96.63 evm.TU.supercontig_8.302 evm.TU.supercontig_43.69 evm.TU.supercontig_25.88 evm.TU.supercontig_37.14 evm.TU.supercontig_128.24
evm.TU.supercontig_9.331 evm.TU.supercontig_78.72 evm.TU.supercontig_86.31 evm.TU.supercontig_221.19 evm.TU.supercontig_20.218 evm.TU.supercontig_1726.1 evm.TU.supercontig_69.29 evm.TU.supercontig_29.132 evm.TU.supercontig_225.8 evm.TU.supercontig_21.236 evm.TU.supercontig_44.22 evm.TU.supercontig_182.23 evm.TU.supercontig_43.24 evm.TU.supercontig_29.7 evm.TU.supercontig_954.2 evm.TU.supercontig_18.66 evm.TU.supercontig_3.201 gevm.TU.contig_30279.2 evm.TU.supercontig_48.190 evm.TU.supercontig_1.167 evm.TU.supercontig_26.181 evm.TU.supercontig_157.65 evm.TU.supercontig_187.13 evm.TU.supercontig_2.346 evm.TU.supercontig_37.213
evm.TU.supercontig_8.291 evm.TU.supercontig_0.150 evm.TU.supercontig_20.106 evm.TU.supercontig_21.128 evm.TU.supercontig_2.368 evm.TU.supercontig_60.15 evm.TU.supercontig_8.223 evm.TU.supercontig_503.1 evm.TU.supercontig_8.31 evm.TU.supercontig_79.10 evm.TU.supercontig_25.76 evm.TU.supercontig_14.36 evm.TU.supercontig_249.13 evm.TU.supercontig_73.86 evm.TU.supercontig_25.85 evm.TU.supercontig_66.24 gevm.TU.contig_29962.1 evm.TU.supercontig_200.29 evm.TU.supercontig_25.201 evm.TU.supercontig_8.27 evm.TU.supercontig_11.51 evm.TU.supercontig_1248.1 evm.TU.supercontig_11.118 evm.TU.supercontig_229.4 evm.TU.supercontig_8.162
evm.TU.supercontig_208.13 evm.TU.supercontig_26.83 evm.TU.supercontig_1116.1 evm.TU.supercontig_73.39 evm.TU.supercontig_535.2 evm.TU.supercontig_66.112 evm.TU.supercontig_5.358 evm.TU.supercontig_211.4 evm.TU.supercontig_5.17 evm.TU.supercontig_21.55 evm.TU.supercontig_33.110 evm.TU.supercontig_17.90 evm.TU.supercontig_258.4 evm.TU.supercontig_51.15 evm.TU.supercontig_98.42 evm.TU.supercontig_35.34 evm.TU.supercontig_73.6 evm.TU.supercontig_438.2 evm.TU.supercontig_190.12 evm.TU.supercontig_13.113
